Phospholipid metabolism in Candidatus Xianfuyuplasma coldseepsis

Class: Lipid metabolism. Proteins placed by automatic annotation (unreviewed entries).

Member: acyl phosphate:glycerol-3-phosphate acyltransferase (EC 2.3.1.275). Genes: plsY (G4Z02_01100, A0A7L7KR15), plsY (G4Z02_05055, A0A7L7KR24), plsY (G4Z02_09110, A0A7L7KU00)
  an acyl phosphate + sn-glycerol 3-phosphate = a 1-acyl-sn-glycero-3-phosphate + phosphate [RHEA:34075]
Member: phosphate acyltransferase (EC 2.3.1.274). Genes: plsX (G4Z02_07475, A0A7L7KS91)
  a fatty acyl-[ACP] + phosphate = an acyl phosphate + holo-[ACP] [RHEA:42292]
